Organism: Cystobacter fuscus DSM 52655, genome GCF_002305875.1 (Myxococcota); 18 of 27 orthologous groups of one pathway present.

- FimT, Type IV pilus assembly protein FimT or FimU (COG4970): CYFUS_RS05360 (WP_095984248.1, 233 aa), CYFUS_RS07540 (WP_157758299.1, 260 aa), CYFUS_RS26380 (WP_095987745.1, 206 aa)
- GspC, Type II secretion system/type IV pili GspC/PulC/PilP protein, contains PDZ domain (COG3031): CYFUS_RS14170 (WP_095985703.1, 305 aa), CYFUS_RS15010 (WP_095985853.1, 287 aa)
- GspD, Type II/type III secretion systems/type IV pilus secretin GspD/PulD/PilQ/YscC/InvG/EscC/HrcC,GspD/ SctC family (COG1450): CYFUS_RS14165 (WP_095985702.1, 848 aa)
- GspE, Type II secretion system/type IV pilus assembly ATPase GspE/PulE/PilB (COG2804): CYFUS_RS05630 (WP_095984295.1, 285 aa), CYFUS_RS07260 (WP_095984577.1, 278 aa), CYFUS_RS14160 (WP_095985701.1, 597 aa), CYFUS_RS15155 (WP_095985881.1, 617 aa), CYFUS_RS17325 (WP_095986235.1, 594 aa), CYFUS_RS29600 (WP_095988279.1, 444 aa), CYFUS_RS30645 (WP_095988449.1, 331 aa), CYFUS_RS30650 (WP_095988450.1, 244 aa), CYFUS_RS31000 (WP_095988505.1, 506 aa), CYFUS_RS33010 (WP_095988840.1, 344 aa), CYFUS_RS40710 (WP_095990104.1, 567 aa), CYFUS_RS47720 (WP_095991295.1, 283 aa), CYFUS_RS53920 (WP_269770242.1, 364 aa)
- GspF, Type II secretion system/type IV pilus membrane platform protein GspF/PulF/PilC (COG1459): CYFUS_RS14155 (WP_095985700.1, 418 aa), CYFUS_RS40700 (WP_095990102.1, 417 aa)
- GspL, Type II secretion system/type IV pilus alignment protein GspL/PulL/PilM (COG4972): CYFUS_RS14120 (WP_095985694.1, 527 aa), CYFUS_RS40660 (WP_002631849.1, 360 aa)
- GspM, Type II secretion system/type IV pilus alignment protein GspM/PulM/PilN (COG3166): CYFUS_RS40655 (WP_095990097.1, 226 aa)
- GspO, Type II secretion system/type IV prepilin peptidase GspO/PulO/PilD (COG1989): CYFUS_RS40665 (WP_095990098.1, 341 aa)
- GspO, Type II secretion system/type IV prepilin peptidase GspO/PulO/PilD (COG2165): CYFUS_RS09195 (WP_198316515.1, 139 aa), CYFUS_RS09625 (WP_095984949.1, 213 aa), CYFUS_RS14130 (WP_095985696.1, 224 aa), CYFUS_RS14140 (WP_095985698.1, 240 aa), CYFUS_RS14150 (WP_071899931.1, 139 aa)
- ComE, Type II secretion system/DNA uptake membrane channel ComE/HofQ (COG4796): CYFUS_RS00020 (WP_095983325.1, 171 aa), CYFUS_RS40640 (WP_095990094.1, 909 aa)
- PilO, Type II secretion system/type IV pilus alignment protein PilO (COG3167): CYFUS_RS40650 (WP_095990096.1, 190 aa)
- FimV, Type IV pilus assembly protein FimV (COG3170): CYFUS_RS17255 (WP_232537620.1, 647 aa)
- PilE, Type IV pilus minor pilin/pseudopilin PilE (COG4968): CYFUS_RS06615 (WP_095984466.1, 213 aa), CYFUS_RS37985 (WP_095989648.1, 212 aa), CYFUS_RS40670 (WP_095990099.1, 213 aa)
- PilF, Type IV pilus assembly pilotin PilF, contains TPR repeats (COG3063): CYFUS_RS01685 (WP_095991737.1, 303 aa), CYFUS_RS02380 (WP_095983742.1, 404 aa), CYFUS_RS03290 (WP_232537335.1, 767 aa), CYFUS_RS12355 (WP_095985396.1, 1361 aa), CYFUS_RS12395 (WP_198316557.1, 1150 aa), CYFUS_RS17270 (WP_095986225.1, 1125 aa), CYFUS_RS19090 (WP_095992108.1, 232 aa), CYFUS_RS19725 (WP_095986629.1, 215 aa), CYFUS_RS20645 (WP_232537681.1, 472 aa), CYFUS_RS21365 (WP_095986900.1, 463 aa), CYFUS_RS22190 (WP_157758590.1, 361 aa), CYFUS_RS22285 (WP_095987057.1, 379 aa), CYFUS_RS30500 (WP_269770163.1, 624 aa), CYFUS_RS31760 (WP_095988633.1, 249 aa), CYFUS_RS33555 (WP_232536961.1, 468 aa), CYFUS_RS33700 (WP_095988959.1, 271 aa), CYFUS_RS35935 (WP_232537002.1, 614 aa), CYFUS_RS37055 (WP_095989489.1, 396 aa), CYFUS_RS38765 (WP_269770289.1, 1097 aa), CYFUS_RS43160 (WP_095990526.1, 438 aa)
- PilT, Type IV pilus retraction ATPase PilT/PilU (COG2805): CYFUS_RS21735 (WP_198316680.1, 411 aa), CYFUS_RS23060 (WP_095987195.1, 357 aa), CYFUS_RS37020 (WP_095989486.1, 461 aa), CYFUS_RS40705 (WP_095990103.1, 369 aa), CYFUS_RS46930 (WP_232537214.1, 387 aa), CYFUS_RS46935 (WP_095991161.1, 376 aa), CYFUS_RS51825 (WP_269770280.1, 341 aa)
- PilV, Type IV pilus minor pilin/pseudopilin PilV (COG4967): CYFUS_RS05365 (WP_157758252.1, 204 aa), CYFUS_RS07545 (WP_095984622.1, 191 aa)
- PilW, Type IV pilus minor pilin/pseudopilin PilW (COG4966): CYFUS_RS05370 (WP_095984250.1, 397 aa), CYFUS_RS07550 (WP_095984623.1, 388 aa), CYFUS_RS26375 (WP_095987744.1, 424 aa)
- PilY1, Type IV pilus tip-associated adhesin PilY1 (COG3419): CYFUS_RS05380 (WP_095984252.1, 1514 aa), CYFUS_RS07560 (WP_157758300.1, 1728 aa), CYFUS_RS26365 (WP_095987742.1, 1422 aa)
Not found in this genome: EpsS (COG6003), GspN (COG6001), GspS (COG6002), PulJ (COG4795), PilA (COG4969), PilJ (COG6004), PilX (COG4726), PilX2 (COG6006), PilY2 (COG6005)

Pathway or system: Type II secretion/Type IV pili.
